Protein translocation > mitochondrion > inner mitochondrion membrane TIM22 insertion system > component Tim13
Lupinus albus, MapMan bin assignment (PLAZA 5.0)

Identifier: 23.2.4.5
Parent bin: Protein translocation > mitochondrion > inner mitochondrion membrane TIM22 insertion system

Genes assigned to this bin (1):
- Lalb_Chr24g0402741
